L-valine degradation in Ochrobactrum soli

Class: Amino-acid degradation. Proteins placed by automatic annotation (unreviewed entries).

Member: 3-hydroxyisobutyrate dehydrogenase (EC 1.1.1.31). Genes: mmsB (HKX02_14040, A0A849KNU2)
  3-hydroxy-2-methylpropanoate + NAD(+) = 2-methyl-3-oxopropanoate + NADH + H(+) [RHEA:17681]
